Organism: Oropetium thomaeum
Source: MapMan bin assignment (PLAZA 5.0)

Genes assigned to this bin (1):
- Ot_Chr1_g19254

MapMan bin: Coenzyme metabolism > coenzyme A biosynthesis > dephospho-coenzyme A kinase
Identifier: 7.4.6
Parent bin: Coenzyme metabolism > coenzyme A biosynthesis
